1217713.3 (emmamglass/ProbioticsAndWomensHealth): genome-scale metabolic model of Acinetobacter proteolyticus
File 1217713.3.sbml in the GitHub repository emmamglass/ProbioticsAndWomensHealth.

The model has 1416 reactions, 1504 metabolites and 1270 genes. Metabolites by compartment: cytosol 1462, extracellular 42.
The model file names no subsystems; reactions are grouped by the subsystem or pathway that their identifiers have in BiGG, VMH, KEGG or MetaCyc, so a group may be only a fragment of its pathway.

Subsystems (reactions, genes):
- Reactions with no subsystem: 106, 162
- Purine metabolism: 79, 118
- Pyrimidine metabolism: 70, 63
- Fatty acid biosynthesis: 44, 43
- Exchange and demand reactions: 43, 0
- Transport: 37, 0
- Arginine and proline metabolism: 36, 48
- Phenylalanine metabolism: 29, 58
- Porphyrin and chlorophyll metabolism: 29, 34
- Cysteine and methionine metabolism: 29, 32
- Glycine, serine and threonine metabolism: 28, 38
- Fatty acid elongation: 26, 16
- Ubiquinone and other terpenoid-quinone biosynthesis: 24, 38
- Metabolism of xenobiotics by cytochrome P450: 24, 24
- Benzoate degradation: 23, 38
- Glycerophospholipid metabolism: 23, 33
- Glycolysis / Gluconeogenesis: 23, 44
- Alanine, aspartate and glutamate metabolism: 22, 31
- Phenylalanine, tyrosine and tryptophan biosynthesis: 21, 27
- Tryptophan metabolism: 21, 23
- Nicotinate and nicotinamide metabolism: 20, 35
- Valine, leucine and isoleucine degradation: 19, 40
- Xylene degradation: 19, 14
- Valine, leucine and isoleucine biosynthesis: 18, 16
- Histidine metabolism: 18, 24
- Folate biosynthesis: 16, 19
- Tyrosine metabolism: 16, 22
- Pentose phosphate pathway: 16, 19
- One carbon pool by folate: 15, 15
- Amino sugar and nucleotide sugar metabolism: 15, 18
- Chlorocyclohexane and chlorobenzene degradation: 14, 11
- Pantothenate and CoA biosynthesis: 14, 18
- Pyruvate metabolism: 14, 22
- Steroid hormone biosynthesis: 14, 3
- Aminobenzoate degradation: 13, 19
- Fluorobenzoate degradation: 13, 13
- Glyoxylate and dicarboxylate metabolism: 13, 25
- Fatty Acid Degradation: 12, 42
- Lysine biosynthesis: 12, 21
- Terpenoid backbone biosynthesis: 12, 9
- Citrate cycle (TCA cycle): 12, 19
- Lipopolysaccharide biosynthesis: 12, 18
- Methane metabolism: 10, 12
- beta-Alanine metabolism: 10, 27
- Geraniol degradation: 10, 18
- Glycerolipid metabolism: 10, 24
- Thiamine metabolism: 10, 14
- Vitamin B6 metabolism: 10, 8
- Caffeine metabolism: 10, 2
- Drug metabolism - other enzymes: 9, 10
- Limonene and pinene degradation: 9, 16
- Fructose and mannose metabolism: 9, 11
- Toluene degradation: 9, 8
- Peptidoglycan biosynthesis: 8, 14
- Glutathione metabolism: 8, 15
- Drug metabolism - cytochrome P450: 8, 25
- Starch and sucrose metabolism: 8, 11
- Riboflavin metabolism: 8, 11
- Propanoate metabolism: 8, 9
- Chloroalkane and chloroalkene degradation: 7, 16
- Selenocompound metabolism: 7, 25
- Monoterpenoid biosynthesis: 7, 2
- Sulfur metabolism: 7, 20
- Biotin metabolism: 7, 10
- Glucosinolate biosynthesis: 7, 2
- Butanoate metabolism: 6, 4
- Caprolactam degradation: 6, 11
- Steroid degradation: 6, 8
- Primary bile acid biosynthesis: 6, 2
- Nitrogen metabolism: 5, 14
- Streptomycin biosynthesis: 5, 7
- Steroid biosynthesis: 5, 2
- Styrene degradation: 4, 7
- Synthesis and degradation of ketone bodies: 4, 6
- Pentose and glucuronate interconversions: 4, 5
- Lysine degradation: 4, 5
- D-Glutamine and D-glutamate metabolism: 4, 9
- Nitrotoluene degradation: 4, 4
- Ascorbate and aldarate metabolism: 4, 6
- fatty acid beta-oxidation II (peroxisome): 3, 16
- Biosynthesis of unsaturated fatty acids: 3, 23
- Retinol metabolism: 3, 12
- Cyanoamino acid metabolism: 3, 2
- alpha-Linolenic acid metabolism: 3, 3
- Sphingolipid metabolism: 3, 4
- Biosynthesis of type II polyketide products: 3, 3
- Ether lipid metabolism: 3, 6
- Taurine and hypotaurine metabolism: 3, 6
- Galactose metabolism: 3, 7
- Inositol phosphate metabolism: 3, 3
- Naphthalene degradation: 2, 10
- Tropane, piperidine and pyridine alkaloid biosynthesis: 2, 1
- D-Alanine metabolism: 2, 4
- Carbon fixation in photosynthetic organisms: 2, 2
- Arachidonic acid metabolism: 2, 3
- molybdenum cofactor biosynthesis: 2, 7
- Aminoacyl-tRNA biosynthesis: 2, 3
- Atrazine degradation: 2, 2
- Biosynthesis of 12-, 14- and 16-membered macrolides: 2, 1
- N-Glycan biosynthesis: 1, 3
- Phosphonate and phosphinate metabolism: 1, 1
- superpathway of seleno-compound metabolism: 1, 3
- Ethylbenzene degradation: 1, 3
- cyanate degradation: 1, 2
- sulfide oxidation III (persulfide dioxygenase): 1, 3
- Kdo transfer to lipid IVA III (Chlamydia): 1, 1
- pyruvate fermentation to acetate and lactate I: 1, 6
- unsaturated, even numbered fatty acid beta-oxidation: 1, 6
- Biosynthesis of ansamycins: 1, 1
- superpathway of cytosolic glycolysis (plants), pyruvate dehydrogenase and TCA cycle: 1, 3
- Polycyclic aromatic hydrocarbon degradation: 1, 1
- C5-Branched dibasic acid metabolism: 1, 2
- citrate lyase activation: 1, 2
- acetyl-CoA fermentation to butanoate II: 1, 2
- gallate degradation II: 1, 2
- base-degraded thiamine salvage: 1, 2
- superpathway of (Kdo)2-lipid A biosynthesis: 1, 1
- Butirosin and neomycin biosynthesis: 1, 3
- Phenylpropanoid biosynthesis: 1, 1
- Penicillin and cephalosporin biosynthesis: 1, 2
- Glycosphingolipid biosynthesis - ganglio series: 1, 1
- Rapoport-Luebering glycolytic shunt: 1, 1
- glycerol degradation V: 1, 1
- beta-alanine biosynthesis II: 1, 2
- itaconate biosynthesis II: 1, 1
- enterobacterial common antigen biosynthesis: 1, 1
- Lipoic acid metabolism: 1, 1
- Puromycin biosynthesis: 1, 1
- L-lysine biosynthesis I: 1, 0
- L-leucine degradation I: 1, 0
- iron reduction and absorption: 1, 0
- mevalonate pathway II (archaea): 1, 0
- poly(ribitol phosphate) wall teichoic acid biosynthesis I (B. subtilis): 1, 0
- rubber biosynthesis: 1, 0
- assimilatory sulfate reduction II: 1, 0
- nitrogen fixation II (flavodoxin): 1, 0
- nitrite-dependent anaerobic methane oxidation: 1, 0

Biomass reaction Biomass Reaction: 0.4 Protein biosynthesis + 0.15 RNA transcription + 0.05 DNA replication + 0.05 Lipid + 0.2 Cell Wall polymer + 0.2 Cofactor Pool + 20 H2O + 20 ATP => Biomass + 20 ADP + 20 Phosphate